Protein lipoylation via endogenous pathway in Haloferax sulfurifontis ATCC BAA-897

Class: Protein modification. Proteins placed by automatic annotation (unreviewed entries).

Sub-pathway: protein N(6)-(lipoyl)lysine from octanoyl-[acyl-carrier-protein]
Step 2 of 2: lipoyl synthase (EC 2.8.1.8). Genes: lipA (C441_08536, M0IFY1)
  [[Fe-S] cluster scaffold protein carrying a second [4Fe-4S](2+) cluster] + N(6)-octanoyl-L-lysyl-[protein] + 2 oxidized [2Fe-2S]-[ferredoxin] + 2 S-adenosyl-L-methionine + 4 H(+) = [[Fe-S] cluster scaffold protein] + N(6)-[(R)-dihydrolipoyl]-L-lysyl-[protein] + 4 Fe(3+) + 2 hydrogen sulfide + 2 5'-deoxyadenosine + 2 L-methionine + 2 reduced [2Fe-2S]-[ferredoxin] [RHEA:16585]
